C21-steroid hormone metabolism in Notechis scutatus

Class: Lipid metabolism. Proteins placed by automatic annotation (unreviewed entries).

Member: cholesterol monooxygenase (side-chain-cleaving) (EC 1.14.15.6). Genes: LOC113423240 (A0A6J1VIA3)
  6 reduced [adrenodoxin] + cholesterol + 3 O2 + 6 H(+) = 4-methylpentanal + pregnenolone + 6 oxidized [adrenodoxin] + 4 H2O [RHEA:35739]
